B cell receptor signaling pathway - Heterocephalus glaber (naked mole-rat)
KEGG pathway hgl04662
Organism: Heterocephalus glaber (naked mole-rat) (Eukaryotes > Animals > Mammals > Rodents)
Genes are placed on KEGG's reference pathway by orthology. The organism may not use every step.
Class: Organismal Systems > Immune system

B cells are an important component of adaptive immunity. They produce and secrete millions of different antibody molecules, each of which recognizes a different (foreign) antigen. The B cell receptor (BCR) is an integral membrane protein complex that is composed of two immunoglobulin (Ig) heavy chains, two Ig light chains and two heterodimers of Ig-alpha and Ig-beta. After BCR ligation by antigen, three main protein tyrosine kinases (PTKs) -the SRC-family kinase LYN, SYK and the TEC-family kinase BTK- are activated. Phosphatidylinositol 3-kinase (PI3K) and phospholipase C-gamma 2 (PLC-gamma 2) are important downstream effectors of BCR signalling. This signalling ultimately results in the expression of immediate early genes that further activate the expression of other genes involved in B cell proliferation, differentiation and Ig production as well as other processes.

## Interactions and regulation (reference wiring, genes placed by orthology)
* Key: -> activation, -| inhibition, => induced expression, =| repressed expression, --- binding, -+- dissociation, ..> indirect effect, -/- lost interaction, ... state change.
* 101696611 [IGH]/101722770 [IGH] -> Lyn
* Lyn phosphorylates Cd79a, Cd79b, Btk, Syk and Cd19
* Lyn -> Dapp1 (phosphorylation)
* Lyn -> Bank1
* Syk phosphorylates Blnk and Plcg2
* Syk -> Pik3ap1 (phosphorylation)
* Blnk --- Btk; Grb2
* Btk phosphorylates Plcg2
* Plcg2 --- Blnk
* Plcg2 is linked to Rasgrp3 and Prkcb via Diacylglycerol
* Plcg2 -> D-myo-Inositol 1,4,5-trisphosphate
* Prkcb -> Card11 (phosphorylation)
* Rasgrp3 -> Hras/Kras/Nras
* Hras/Kras/Nras ..> Fos/Jun
* Hras/Kras/Nras -> Raf1
* Raf1 -> Map2k1/Map2k2 (phosphorylation)
* Map2k1/Map2k2 -> Mapk3/Mapk1 (phosphorylation)
* Mapk3/Mapk1 -> Fos/Jun (phosphorylation)
* Grb2 --- Sos2/Sos1
* Sos2/Sos1 -> Rasgrp3
* Pik3ap1 --- Pik3ca group (Pik3ca, Pik3cd, Pik3cb, Pik3r1, Pik3r3, Pik3r2)
* Pik3ca group is linked to Akt1/Akt3/Akt2 via Phosphatidylinositol-3,4,5-trisphosphate
* Akt1/Akt3/Akt2 -| Gsk3b (phosphorylation)
* Akt1/Akt3/Akt2 phosphorylates the complex of Ikbkb + Ikbkg + Chuk
* Dapp1 -> Rac1/Rac2/Rac3
* Bank1 --- Plcg2
* Cd19 -> Pik3ca group; Vav1/Vav3/Vav2
* Ptpn6 --- Lilrb3 group (Lilrb3, 101699320 [LILR], 101716592 [LILR], 106007604 [LILR]); Cd22; Cd72
* Ptpn6 -| Btk; Syk (dephosphorylation)
* Blk --- Bank1
* Blk -> Plcg2 (phosphorylation)
* Vav1/Vav3/Vav2 --- Blnk
* Vav1/Vav3/Vav2 -> Rac1/Rac2/Rac3
* Calcium cation -> Ppp3ca group (Ppp3ca, Ppp3cb, Ppp3cc, Ppp3r1, Ppp3r2)
* Ppp3ca group dephosphorylates Nfatc2/Nfatc1/Nfatc3
* Inpp5d/Inppl1 --- Fcgr2b
* Inpp5d/Inppl1 -| Phosphatidylinositol-3,4,5-trisphosphate (dephosphorylation)
* the complex of Malt1 + Bcl10 + Card11 -> Ikbkg (ubiquitination)
* Ikbkb phosphorylates Nfkbib/Nfkbia/Nfkbie
* Nfkbib/Nfkbia/Nfkbie -+- Nfkb1/Rela

## Genes
* Pik3ca (101711934): phosphatidylinositol-4,5-bisphosphate 3-kinase catalytic subunit alpha [K00922; EC 2.7.1.153]
* Pik3cd (101712941): phosphatidylinositol-4,5-bisphosphate 3-kinase catalytic subunit delta [K00922; EC 2.7.1.153]
* Pik3cb (101715249): phosphatidylinositol-4,5-bisphosphate 3-kinase catalytic subunit beta [K00922; EC 2.7.1.153]
* Nfkb1 (101696485): nuclear factor kappa B subunit 1 [K02580]
* Nfkbib (101717375): NFKB inhibitor beta [K02581]
* Pik3r1 (101703691): phosphoinositide-3-kinase regulatory subunit 1 [K02649]
* Pik3r3 (101717096): phosphatidylinositol 3-kinase regulatory subunit gamma [K02649]
* Pik3r2 (101718815): phosphoinositide-3-kinase regulatory subunit 2 [K02649]
* Hras (101716053): HRas proto-oncogene, GTPase [K02833]
* Gsk3b (101701301): glycogen synthase kinase 3 beta [K03083; EC 2.7.11.26]
* Inpp5d (101711777): inositol polyphosphate-5-phosphatase D [K03084; EC 3.1.3.86]
* Sos2 (101701753): SOS Ras/Rho guanine nucleotide exchange factor 2 [K03099]
* Sos1 (101707893): SOS Ras/Rac guanine nucleotide exchange factor 1 [K03099]
* Cr2 (101704987): complement C3d receptor 2 [K04012]
* Ppp3ca (101698959): protein phosphatase 3 catalytic subunit alpha [K04348; EC 3.1.3.16]
* Ppp3cb (101708178): protein phosphatase 3 catalytic subunit beta [K04348; EC 3.1.3.16]
* Ppp3cc (101719947): protein phosphatase 3 catalytic subunit gamma [K04348; EC 3.1.3.16]
* Grb2 (101717035): growth factor receptor bound protein 2 [K04364]
* Raf1 (101721841): Raf-1 proto-oncogene, serine/threonine kinase [K04366; EC 2.7.11.1]
* Map2k1 (101715628): mitogen-activated protein kinase kinase 1 [K04368; EC 2.7.12.2]
* Map2k2 (101707562): mitogen-activated protein kinase kinase 2 [K04369; EC 2.7.12.2]
* Mapk3 (101702687): mitogen-activated protein kinase 3 [K04371; EC 2.7.11.24]
* Mapk1 (101706099): mitogen-activated protein kinase 1 [K04371; EC 2.7.11.24]
* Fos (101718383): Fos proto-oncogene, AP-1 transcription factor subunit [K04379]
* Rac1 (101706434): ras-related C3 botulinum toxin substrate 1 (rho family, small GTP binding protein Rac1) [K04392]
* Nfatc1 (101697946): nuclear factor of activated T-cells 1 [K04446]
* Jun (101722197): Jun proto-oncogene, AP-1 transcription factor subunit [K04448]
* Akt1 (101700695): AKT serine/threonine kinase 1 [K04456; EC 2.7.11.1]
* Akt3 (101701289): AKT serine/threonine kinase 3 [K04456; EC 2.7.11.1]
* Akt2 (101719164): AKT serine/threonine kinase 2 [K04456; EC 2.7.11.1]
* Chuk (101719306): conserved helix-loop-helix ubiquitous kinase [K04467; EC 2.7.11.10]
* Nfkbia (101709256): NFKB inhibitor alpha [K04734]
* Rela (101716738): RELA proto-oncogene, NF-kB subunit [K04735]
* Ptpn6 (101725029): protein tyrosine phosphatase, non-receptor type 6 [K05697; EC 3.1.3.48]
* Vav1 (101700388): vav guanine nucleotide exchange factor 1 [K05730]
* Vav3 (101716743): vav guanine nucleotide exchange factor 3 [K05730]
* Vav2 (101721831): vav guanine nucleotide exchange factor 2 [K05730]
* Lyn (101696753): LYN proto-oncogene, Src family tyrosine kinase [K05854; EC 2.7.10.2]
* Syk (101719494): spleen associated tyrosine kinase [K05855; EC 2.7.10.2]
* Plcg2 (101715321): phospholipase C gamma 2 [K05859; EC 3.1.4.11]
* Nfkbie (101697721): NFKB inhibitor epsilon [K05872]
* Ppp3r1 (101706255): protein phosphatase 3 regulatory subunit B, alpha [K06268]
* Ppp3r2 (101710684): protein phosphatase 3 regulatory subunit B, beta [K06268]
* Cd19 (101714670): CD19 molecule [K06465]
* Cd22 (101697416): CD22 molecule [K06467]
* Cd72 (101724318): CD72 molecule [K06504]
* Cd79a (101725058): CD79a molecule [K06506]
* Cd79b (101712603): CD79b molecule [K06507]
* Cd81 (101723610): CD81 molecule [K06508]
* 101699320: leukocyte immunoglobulin-like receptor subfamily B member 4 [K06512]
* 101716592: leukocyte immunoglobulin-like receptor subfamily A member 2 [K06512]
* Lilrb3 (101722653): uncharacterized LOC101722653 [K06512]
* 106007604: leukocyte immunoglobulin-like receptor subfamily A member 5 [K06512]
* 101696611: putative V-set and immunoglobulin domain-containing-like protein IGHV4OR15-8 [K06856]
* 101722770: putative V-set and immunoglobulin domain-containing-like protein IGHV4OR15-8 [K06856]
* Ikbkb (101711077): inhibitor of nuclear factor kappa B kinase subunit beta [K07209; EC 2.7.11.10]
* Ikbkg (101712077): inhibitor of nuclear factor kappa B kinase subunit gamma [K07210]
* Card11 (101696328): caspase recruitment domain-containing protein 11 [K07367]
* Bcl10 (101712563): B-cell CLL/lymphoma 10 [K07368]
* Malt1 (101718499): MALT1 paracaspase [K07369; EC 3.4.22.-]
* Btk (101715242): Bruton tyrosine kinase [K07370; EC 2.7.10.2]
* Blnk (101718500): B-cell linker protein [K07371]
* Kras (101718997): KRAS proto-oncogene, GTPase [K07827]
* Nras (101719269): neuroblastoma RAS viral oncogene homolog [K07828]
* Rac2 (101725000): ras-related C3 botulinum toxin substrate 2 (rho family, small GTP binding protein Rac2) [K07860]
* Rac3 (101723777): ras-related C3 botulinum toxin substrate 3 (rho family, small GTP binding protein Rac3) [K07861]
* Blk (101707209): BLK proto-oncogene, Src family tyrosine kinase [K08890; EC 2.7.10.2]
* Dapp1 (101701948): dual adapter for phosphotyrosine and 3-phosphotyrosine and 3-phosphoinositide [K12229]
* Pik3ap1 (101720717): phosphoinositide 3-kinase adapter protein 1 [K12230]
* Rasgrp3 (101717811): RAS guanyl releasing protein 3 [K12362]
* Fcgr2b (101704179): Fc fragment of IgG receptor IIb [K12560]
* Inppl1 (101698814): inositol polyphosphate phosphatase like 1 [K15909; EC 3.1.3.86]
* Nfatc2 (101722005): nuclear factor of activated T-cells 2 [K17332]
* Nfatc3 (101696341): nuclear factor of activated T-cells 3 [K17333]
* Prkcb (101722702): protein kinase C beta [K19662; EC 2.7.11.13]
* Bank1 (101698344): B-cell scaffold protein with ankyrin repeats [K26239]
